MapMan bin: Protein homeostasis > proteolysis > serine-type peptidase activities > mitochondrion Clp-type protease complex > chaperone component ClpX
Species: Chlamydomonas reinhardtii
Database: MapMan bin assignment (PLAZA 5.0)
Identifier: 19.4.2.8.2
Parent bin: Protein homeostasis > proteolysis > serine-type peptidase activities > mitochondrion Clp-type protease complex

Genes assigned to this bin (4):
CHLRE_02g147850v5, CHLRE_12g510900v5, CHLRE_16g663280v5, CHLRE_16g663350v5
